Vesicle trafficking > retrograde trafficking > protein retrieval and recycling > Retriever complex
Solanum tuberosum, MapMan bin assignment (Mercator4 v7, UniTato)

Identifier: 22.2.4.2
Parent bin: Vesicle trafficking > retrograde trafficking > protein retrieval and recycling
Child terms with annotated genes: 22 > 2 > 4 > 2 > 3 (1); Vesicle trafficking > retrograde trafficking > protein retrieval and recycling > Retriever complex > component *(VPS26c) (1); Vesicle trafficking > retrograde trafficking > protein retrieval and recycling > Retriever complex > component *(VPS35L) (1); Vesicle trafficking > retrograde trafficking > protein retrieval and recycling > Retriever complex > CCC regulatory subcomplex (3)

22 > 2 > 4 > 2 > 3 (1):
Soltu.DM.03G026920

Vesicle trafficking > retrograde trafficking > protein retrieval and recycling > Retriever complex > component *(VPS26c) (1):
- Soltu.DM.03G033040

Vesicle trafficking > retrograde trafficking > protein retrieval and recycling > Retriever complex > component *(VPS35L) (1):
Soltu.DM.12G021560

Vesicle trafficking > retrograde trafficking > protein retrieval and recycling > Retriever complex > CCC regulatory subcomplex (3):
- Soltu.DM.07G027550
- Soltu.DM.06G008340
- Soltu.DM.06G008350
